RNA biosynthesis > RNA polymerase II-dependent transcription > transcription elongation > PAF1C transcription initiation and elongation complex > component VIP5/RTF1
Salvia bowleyana, MapMan bin assignment (PLAZA 5.0)

Identifier: 15.3.5.1.3
Parent bin: RNA biosynthesis > RNA polymerase II-dependent transcription > transcription elongation > PAF1C transcription initiation and elongation complex

Genes assigned to this bin (1):
- SalBow8G3648
